UDP-alpha-D-glucuronate biosynthesis in Colletotrichum orchidophilum

Class: Nucleotide-sugar biosynthesis. Proteins placed by automatic annotation (unreviewed entries).

Sub-pathway: UDP-alpha-D-glucuronate from UDP-alpha-D-glucose
Step 1 of 1: UDP-glucose 6-dehydrogenase (EC 1.1.1.22). Genes: CORC01_06746 (A0A1G4B945), CORC01_01800 (A0A1G4BNM4), CORC01_00428 (A0A1G4BRL4)
  UDP-alpha-D-glucose + 2 NAD(+) + H2O = UDP-alpha-D-glucuronate + 2 NADH + 3 H(+) [RHEA:23596]
